A KEGG organism pathway
Organism: Desulfoscipio sp. L (Prokaryotes > Bacteria > Clostridia > Desulfoscipio)
Derived from the reference map by orthology, which does not show that the pathway is active here.
Only part of this genome's gene assignments is listed here.

[Reactions]
  NADP+ => NADPH. 6-Phospho-D-gluconate + NADP+ <=> D-Ribulose 5-phosphate + CO2 + NADPH + H+ (R01528, EC 1.1.1.44). Catalysed by 6-phosphogluconate dehydrogenase: gnd (ABDB91_06120).

The pathway described above: Glutathione metabolism - Desulfoscipio sp. L
KEGG pathway desl00480
Class: Metabolism > Metabolism of other amino acids
